D-ribose degradation in Carnobacterium maltaromaticum LMA28

Class: Carbohydrate metabolism. Proteins placed by automatic annotation (unreviewed entries).

Sub-pathway: D-ribose 5-phosphate from beta-D-ribopyranose
Step 1 of 2: D-ribose pyranase (EC 5.4.99.62). Genes: rbsD (BN424_2894, K8E678)
  beta-D-ribopyranose = beta-D-ribofuranose [RHEA:25432]
Step 2 of 2: ribokinase (EC 2.7.1.15). Genes: rbsK (BN424_2895, K8EUM0)
  D-ribose + ATP = D-ribose 5-phosphate + ADP + H(+) [RHEA:13697]
